Aminosugar metabolism in Photobacterium leiognathi subsp mandapamensis svers11
Subsystem of AGORA2 Photobacterium leiognathi subsp mandapamensis svers11, a genome-scale metabolic model of Photobacterium leiognathi subsp mandapamensis svers11, version 2.01. It holds 13 reactions and 14 genes.
Reactions are grouped by the subsystem they have in other AGORA2 strains.

1. N-acetylgalactosamine kinase (6-phosphate), EC 2.7.1.157
   N-acetyl-D-galactosamine + ATP => N-Acetyl-D-galactosamine 6-phosphate + ADP + proton  (cytoplasm)

2. N-acetylgalactosamine-6-phosphate amidohydrolase, EC 3.5.1.25
   N-Acetyl-D-galactosamine 6-phosphate + Water => Acetate + D-galactosamine-6-phosphate  (cytoplasm)

3. Galactosamine-6-phosphate deaminase
   D-galactosamine-6-phosphate + Water => Ammonium + D-Tagatose 6-phosphate  (cytoplasm)

4. Hexosaminidase, EC 3.2.1.52
   N,N-diacetylchitobiose + Water <=> 2 N-acetyl-D-glucosamine  (cytoplasm)
   Genes: Photobacterium_leiognathi_subsp_mandapamensis_svers11__.RAST.CDS.508 or Photobacterium_leiognathi_subsp_mandapamensis_svers11__.RAST.CDS.3754
   MetaNetX MNXR5635

5. N-Acetylglucosamine Kinase, EC 2.7.1.59
   N-acetyl-D-glucosamine + ATP => N-acetyl-D-glucosamine 6-phosphate(2-) + ADP + proton  (cytoplasm)
   Rhea 17420; KEGG R01201; MetaNetX MNXR95249

6. N-Acetylglucosamine-6-Phosphate Deacetylase, EC 3.5.1.25
   N-acetyl-D-glucosamine 6-phosphate(2-) + Water => Acetate + D-Glucosamine 6-phosphate  (cytoplasm)
   Genes: Photobacterium_leiognathi_subsp_mandapamensis_svers11__.RAST.CDS.3358 or Photobacterium_leiognathi_subsp_mandapamensis_svers11__.RAST.CDS.2598
   Rhea 22939; KEGG R02059; MetaNetX MNXR95528

7. Glucosamine-6-Phosphate Deaminase, EC 3.5.99.6
   D-Glucosamine 6-phosphate + Water => D-Fructose 6-phosphate + Ammonium  (cytoplasm)
   Genes: Photobacterium_leiognathi_subsp_mandapamensis_svers11__.RAST.CDS.506
   Rhea 12175; KEGG R00765; MetaNetX MNXR99905

8. Glutamine-Fructose-6-Phosphate Transaminase, EC 2.6.1.16
   D-Fructose 6-phosphate + L-glutamine => D-Glucosamine 6-phosphate + L-glutamate  (cytoplasm)
   Genes: Photobacterium_leiognathi_subsp_mandapamensis_svers11__.RAST.CDS.2391
   MetaNetX MNXR100107

9. UDP-N-Acetylglucosamine Diphosphorylase, EC 2.7.7.23
   N-Acetyl-D-glucosamine 1-phosphate + proton + UTP => Diphosphate + UDP-N-acetyl-alpha-D-glucosamine(2-)  (cytoplasm)
   Genes: Photobacterium_leiognathi_subsp_mandapamensis_svers11__.RAST.CDS.2389 and Photobacterium_leiognathi_subsp_mandapamensis_svers11__.RAST.CDS.2389
   MetaNetX MNXR105033

10. UDP-N-Acetylglucosamine 4-Epimerase, EC 5.1.3.7
   UDP-N-acetyl-alpha-D-glucosamine(2-) <=> UDP-N-acetyl-D-galactosamine(2-)  (cytoplasm)
   Genes: Photobacterium_leiognathi_subsp_mandapamensis_svers11__.RAST.CDS.3158 or Photobacterium_leiognathi_subsp_mandapamensis_svers11__.RAST.CDS.3486 or Photobacterium_leiognathi_subsp_mandapamensis_svers11__.RAST.CDS.2757 or Photobacterium_leiognathi_subsp_mandapamensis_svers11__.RAST.CDS.1847
   MetaNetX MNXR55978

11. UDP-N-acetylglucosamine acyltransferase, EC 2.3.1.129
   (R)-3-Hydroxytetradecanoyl-[acyl-carrier protein] + UDP-N-acetyl-alpha-D-glucosamine(2-) <=> acyl carrier protein + UDP-3-O-(3-hydroxytetradecanoyl)-N-acetylglucosamine  (cytoplasm)
   Genes: Photobacterium_leiognathi_subsp_mandapamensis_svers11__.RAST.CDS.207
   MetaNetX MNXR38095

12. UDP-N-acetylglucosamine 1-carboxyvinyltransferase (EC 2.5.1.7)
   Phosphoenolpyruvate + UDP-N-acetyl-alpha-D-glucosamine(2-) <=> hydrogenphosphate + UDP-N-acetyl-3-O-(1-carboxyvinyl)-D-glucosamine  (cytoplasm)
   Genes: Photobacterium_leiognathi_subsp_mandapamensis_svers11__.RAST.CDS.1902
   MetaNetX MNXR55980

13. UDPgalactopyranose mutase, EC 5.4.99.9
   UDP-D-galactose(2-) => UDP-D-galacto-1,4-furanose  (cytoplasm)
   Genes: Photobacterium_leiognathi_subsp_mandapamensis_svers11__.RAST.CDS.1614
   MetaNetX MNXR55999

Genes: Photobacterium_leiognathi_subsp_mandapamensis_svers11__.RAST.CDS.3358, Photobacterium_leiognathi_subsp_mandapamensis_svers11__.RAST.CDS.2598, Photobacterium_leiognathi_subsp_mandapamensis_svers11__.RAST.CDS.508, Photobacterium_leiognathi_subsp_mandapamensis_svers11__.RAST.CDS.3754, Photobacterium_leiognathi_subsp_mandapamensis_svers11__.RAST.CDS.506, Photobacterium_leiognathi_subsp_mandapamensis_svers11__.RAST.CDS.2391, Photobacterium_leiognathi_subsp_mandapamensis_svers11__.RAST.CDS.3158, Photobacterium_leiognathi_subsp_mandapamensis_svers11__.RAST.CDS.3486, Photobacterium_leiognathi_subsp_mandapamensis_svers11__.RAST.CDS.2757, Photobacterium_leiognathi_subsp_mandapamensis_svers11__.RAST.CDS.1847, Photobacterium_leiognathi_subsp_mandapamensis_svers11__.RAST.CDS.207, Photobacterium_leiognathi_subsp_mandapamensis_svers11__.RAST.CDS.1902, Photobacterium_leiognathi_subsp_mandapamensis_svers11__.RAST.CDS.2389, Photobacterium_leiognathi_subsp_mandapamensis_svers11__.RAST.CDS.1614